Organism: Brassica rapa
Source: MapMan bin assignment (PLAZA 5.0)

Genes assigned to this bin (1):
- BraA05t22255Z

MapMan bin: Photosynthesis > photophosphorylation > photosystem II > assembly > assembly factor (HCF243)
Identifier: 1.1.1.3.6
Parent bin: Photosynthesis > photophosphorylation > photosystem II > assembly
